# Lipid metabolism > fatty acid biosynthesis > endoplasmic reticulum-localized fatty acid elongase (FAE) system > fatty acid elongation complex > 3-hydroxyacyl-CoA dehydratase (HCD)

Organism: Actinidia chinensis
Source: MapMan bin assignment (PLAZA 5.0)

Genes assigned to this bin (2):
- Actinidia30847
- Actinidia28826

Identifier: 5.1.6.1.2
Parent bin: Lipid metabolism > fatty acid biosynthesis > endoplasmic reticulum-localized fatty acid elongase (FAE) system > fatty acid elongation complex
